Sphingolipid metabolism - Rhizobium sp. Kim5
KEGG pathway rhk00600
Organism: Rhizobium sp. Kim5 (Prokaryotes > Bacteria > Alphaproteobacteria > Rhizobium)
Derived from the reference map by orthology, which does not show that the pathway is active here.
Class: Metabolism > Lipid metabolism

Reactions
* Digalactosylceramide => Galactosylceramide. Digalactosylceramide + H2O <=> Galactosylceramide + D-Galactose (R04019, EC 3.2.1.22). Catalysed by alpha-galactosidase: agaL-1 (Kim5_PB00103), agaL-2 (Kim5_PB00108).
* Lactosylceramide => Glucosylceramide. Lactosylceramide + H2O <=> Glucosylceramide + D-Galactose (R03355, EC 3.2.1.23). Catalysed by beta-galactosidase: lacZ (Kim5_CH04068).
* Gangliotriaosylceramide-II3 sulfate => Lactosylceramide sulfate. Gangliotriaosylceramide-II3 sulfate + H2O <=> Lactosylceramide sulfate + N-Acetyl-D-galactosamine (R12963, EC 3.2.1.52). Catalysed by hexosaminidase: Kim5_PB00386.
* Globoside => alpha-D-Galactosyl-(1->4)-beta-D-galactosyl-(1->4)-beta-D-glucosyl-(1<->1)-ceramide. alpha-D-Galactosyl-(1->4)-beta-D-galactosyl-(1->4)-beta-D-glucosyl-(1<->1)-ceramide + N-Acetyl-D-galactosamine <=> Globoside + H2O (R04184, EC 3.2.1.52). Catalysed by hexosaminidase: Kim5_PB00386.
* alpha-D-Galactosyl-(1->4)-beta-D-galactosyl-(1->4)-beta-D-glucosyl-(1<->1)-ceramide => Lactosylceramide. alpha-D-Galactosyl-(1->4)-beta-D-galactosyl-(1->4)-beta-D-glucosyl-(1<->1)-ceramide + H2O <=> D-Galactose + Lactosylceramide (R03618, EC 3.2.1.22). Catalysed by alpha-galactosidase: agaL-1, agaL-2.
* N-Acetyl-D-galactosaminyl-(N-acetylneuraminyl)-D-galactosyl-D-glucosylceramide => GM3. N-Acetyl-D-galactosaminyl-(N-acetylneuraminyl)-D-galactosyl-D-glucosylceramide + H2O <=> GM3 + N-Acetyl-D-galactosamine (R04586, EC 3.2.1.52). Catalysed by hexosaminidase: Kim5_PB00386.
* GA2 => Lactosylceramide. GA2 + H2O <=> Lactosylceramide + N-Acetyl-D-galactosamine (R03492, EC 3.2.1.52). Catalysed by hexosaminidase: Kim5_PB00386.
